One subsystem of 480035.4 (emmamglass/ProbioticsAndWomensHealth), a genome-scale metabolic model of Nocardia wallacei: 4 reactions and 2 genes.
The model file names no subsystems; reactions are grouped by the subsystem or pathway that their identifiers have in BiGG, VMH, KEGG or MetaCyc, so a group may be only a fragment of its pathway.
Gene identifiers with a prefix, such as sclf:BB341_13950, appear to be sequence matches in KEGG and can belong to other species.

1. Deoxyamidinoproclavaminate,2-Oxoglutarate:Oxygen Oxidoreductase (3-Hydroxylating), EC 1.14.11.21
   Deoxyamidinoproclavaminate + O2 + 2-Oxoglutarate → Amidinoproclavaminate + CO2 + Succinate  (cytosol)
   Genes: sclf:BB341_13950

2. Proclavaminate,2-Oxoglutarate:Oxygen Oxidoreductase (Cyclyzing), EC 1.14.11.21
   Proclavaminate + O2 + 2-Oxoglutarate → Dihydroclavaminate + H2O + CO2 + Succinate  (cytosol)
   Genes: sclf:BB341_13950

3. Dihydroclavaminate,2-Oxoglutarate:Oxygen Oxidoreductase (Desaturating), EC 1.14.11.21
   Dihydroclavaminate + O2 + 2-Oxoglutarate → Clavaminate + H2O + CO2 + Succinate  (cytosol)
   Genes: sclf:BB341_13950

4. clavulanate:NADP+ oxidoreductase
   Clavulanate-9-aldehyde + NADPH + H+ ⇌ Clavulanate + NADP  (cytosol)
   Genes: sclf:BB341_07840

Subsystem: Clavulanic acid biosynthesis